Phosphatidylinositol phosphate biosynthesis in Streptomyces silvensis

Class: Phospholipid metabolism. Proteins placed by automatic annotation (unreviewed entries).

Member. Genes: AT728_02495 (A0A0W7WU46)
  1,2-di-(9Z-octadecenoyl)-sn-glycero-3-cytidine-5'-diphosphate + 1D-myo-inositol 3-phosphate = 1,2-di-(9Z-octadecenoyl)-sn-glycero-3-phospho-(1D-myo-inositol-3-phosphate) + CMP + H(+) [RHEA:61216]
  a CDP-1,2-diacyl-sn-glycerol + 1D-myo-inositol 3-phosphate = a 1,2-diacyl-sn-glycero-3-phospho-(1D-myo-inositol-3-phosphate) + CMP + H(+) [RHEA:60504]
